Mureine biosynthesis in Komagataeibacter xylinus E25

Genome GCF_000550765.1 (Alphaproteobacteria); 11 of 11 orthologous groups present.

- MurA, UDP-N-acetylglucosamine enolpyruvyl transferase (COG0766; EC 2.5.1.7): H845_RS12305 (WP_025439337.1, 420 aa)
- MurB, UDP-N-acetylmuramate dehydrogenase (COG0812; 1.3.1.98): H845_RS09585 (WP_025438862.1, 323 aa)
- MurC, UDP-N-acetylmuramate-alanine ligase (COG0773; EC 6.3.2.8): H845_RS09580 (WP_025438861.1, 482 aa)
- MurD, UDP-N-acetylmuramoylalanine-D-glutamate ligase (COG0771; EC 6.3.2.9): H845_RS09565 (WP_025438858.1, 466 aa)
- MurE, UDP-N-acetylmuramyl tripeptide synthase (COG0769; EC 6.3.2.13): H845_RS09550 (WP_025438855.1, 490 aa)
- MurF, UDP-N-acetylmuramyl pentapeptide synthase (COG0770; EC 6.3.2.10): H845_RS09555 (WP_025438856.1, 465 aa)
- Rfe, UDP-N-acetylmuramyl pentapeptide phosphotransferase/UDP-N-acetylglucosamine-1-phosphate transferase (COG0472; EC 2.7.8.13): H845_RS03025 (WP_244150922.1, 328 aa), H845_RS09560 (WP_025438857.1, 363 aa)
- MurG, UDP-N-acetylglucosamine:LPS N-acetylglucosamine transferase (COG0707; EC 2.4.1.227): H845_RS09575 (WP_025438860.1, 371 aa)
- MurI, Glutamate racemase (COG0796; EC 5.1.1.3): H845_RS08745 (WP_025438708.1, 275 aa)
- DdlA, D-alanine-D-alanine ligase (COG1181; EC 6.3.2.4): H845_RS09590 (WP_025438863.1, 314 aa)
- Alr, Alanine racemase (COG0787; EC 5.1.1.1): H845_RS05970 (WP_025438194.1, 381 aa)
